Flagellar assembly - Sphingobacterium daejeonense
KEGG pathway sdj02040
Organism: Sphingobacterium daejeonense (Prokaryotes > Bacteria > Bacteroidota > Sphingobacterium)
Projected from a reference pathway through KEGG orthologs, so not all of it need apply to this organism.
Class: Cellular Processes > Cell motility

[Genes]
rpoD (NCTC13534_03248): RNA polymerase sigma factor rpoD [K03086]
NCTC13534_03938: RNA polymerase factor sigma-54 [K03092]

[Related pathways]
Bacterial chemotaxis; Bacterial secretion system
